Calvin cycle in Phaeodactylum tricornutum CCAP 1055/1

Class: Carbohydrate biosynthesis. Proteins placed by automatic annotation (unreviewed entries).

Member: phosphoribulokinase (EC 2.7.1.19). Genes: Prk (PHATR_50773, B5Y5F0)
  D-ribulose 5-phosphate + ATP = D-ribulose 1,5-bisphosphate + ADP + H(+) [RHEA:19365]
